Phosphatidylinositol signaling system - Aspergillus fischeri
KEGG pathway nfi04070
Organism: Aspergillus fischeri (Eukaryotes > Fungi > Ascomycetes > Eurotiomycetes)
Derived from the reference map by orthology, which does not show that the pathway is active here.
Class: Environmental Information Processing > Signal transduction

## Reactions
  1D-myo-Inositol 3-phosphate => myo-Inositol. 1D-myo-Inositol 3-phosphate + H2O <=> myo-Inositol + Orthophosphate (R01187, EC 3.1.3.25). Catalysed by myo-inositol-1(or 4)-monophosphatase: NFIA_006520, NFIA_013940.
  myo-Inositol + CDP-diacylglycerol => 1-Phosphatidyl-D-myo-inositol. CDP-diacylglycerol + myo-Inositol <=> CMP + 1-Phosphatidyl-D-myo-inositol (R01802, EC 2.7.8.11). Catalysed by CDP-diacylglycerol--inositol 3-phosphatidyltransferase: NFIA_009540, NFIA_098460.
  1-Phosphatidyl-D-myo-inositol => 1,2-Diacyl-sn-glycerol + Inositol 1-phosphate. 1-Phosphatidyl-D-myo-inositol + H2O <=> Inositol 1-phosphate + 1,2-Diacyl-sn-glycerol (R03332, EC 3.1.4.11). Catalysed by phosphatidylinositol phospholipase C, delta: NFIA_012260.
  Inositol 1-phosphate => myo-Inositol. Inositol 1-phosphate + H2O <=> myo-Inositol + Orthophosphate (R01185, EC 3.1.3.25). Catalysed by myo-inositol-1(or 4)-monophosphatase: NFIA_006520, NFIA_013940.
  Phosphatidate => CDP-diacylglycerol. CTP + Phosphatidate <=> Diphosphate + CDP-diacylglycerol (R01799, EC 2.7.7.41). Catalysed by phosphatidate cytidylyltransferase: NFIA_017690.
  1-Phosphatidyl-D-myo-inositol => 1-Phosphatidyl-1D-myo-inositol 4-phosphate. ATP + 1-Phosphatidyl-D-myo-inositol <=> ADP + 1-Phosphatidyl-1D-myo-inositol 4-phosphate (R03361, EC 2.7.1.67). Catalysed by phosphatidylinositol 4-kinase A: NFIA_024710; phosphatidylinositol 4-kinase type 2: NFIA_088560.
  1-Phosphatidyl-1D-myo-inositol 4-phosphate => 1-Phosphatidyl-D-myo-inositol 4,5-bisphosphate. ATP + 1-Phosphatidyl-1D-myo-inositol 4-phosphate <=> ADP + 1-Phosphatidyl-D-myo-inositol 4,5-bisphosphate (R03469, EC 2.7.1.68). Catalysed by 1-phosphatidylinositol-4-phosphate 5-kinase: NFIA_071170.
  1-Phosphatidyl-D-myo-inositol 4,5-bisphosphate => D-myo-Inositol 1,4,5-trisphosphate + 1,2-Diacyl-sn-glycerol. 1-Phosphatidyl-D-myo-inositol 4,5-bisphosphate + H2O <=> D-myo-Inositol 1,4,5-trisphosphate + 1,2-Diacyl-sn-glycerol (R03435, EC 3.1.4.11). Catalysed by phosphatidylinositol phospholipase C, delta: NFIA_012260.
  myo-Inositol 4-phosphate => myo-Inositol. myo-Inositol 4-phosphate + H2O <=> myo-Inositol + Orthophosphate (R01186, EC 3.1.3.25). Catalysed by myo-inositol-1(or 4)-monophosphatase: NFIA_006520, NFIA_013940.
  1D-myo-Inositol 1,3,4,6-tetrakisphosphate => 1D-myo-Inositol 1,3,4,5,6-pentakisphosphate. ATP + 1D-myo-Inositol 1,3,4,6-tetrakisphosphate <=> ADP + 1D-myo-Inositol 1,3,4,5,6-pentakisphosphate (R03478, EC 2.7.1.140). Catalysed by inositol-polyphosphate multikinase: NFIA_075810.
  1D-myo-Inositol 1,3,4,5,6-pentakisphosphate => Phytic acid. Phytic acid + ADP <=> 1D-myo-Inositol 1,3,4,5,6-pentakisphosphate + ATP (R05202, EC 2.7.1.158). Catalysed by inositol-pentakisphosphate 2-kinase: NFIA_106140.
  Phytic acid => 1-Diphosinositol pentakisphosphate. ATP + Phytic acid <=> ADP + 1-Diphosinositol pentakisphosphate (R05799, EC 2.7.4.24). Catalysed by inositol-hexakisphosphate/diphosphoinositol-pentakisphosphate 1-kinase: NFIA_006550.
  1-Diphosinositol pentakisphosphate => 1D-myo-Inositol 1,5-bis(diphosphate) 2,3,4,6-tetrakisphosphate. ATP + 1-Diphosinositol pentakisphosphate <=> ADP + 1D-myo-Inositol 1,5-bis(diphosphate) 2,3,4,6-tetrakisphosphate (R10548, EC 2.7.4.21). Catalysed by inositol-hexakisphosphate 5-kinase: NFIA_073790.
  Phytic acid => 5-PP-InsP5. ATP + Phytic acid <=> ADP + 5-PP-InsP5 (R09087, EC 2.7.4.21). Catalysed by inositol-hexakisphosphate 5-kinase: NFIA_073790.
  5-PP-InsP5 => 1D-myo-Inositol 1,5-bis(diphosphate) 2,3,4,6-tetrakisphosphate. ATP + 5-PP-InsP5 <=> ADP + 1D-myo-Inositol 1,5-bis(diphosphate) 2,3,4,6-tetrakisphosphate (R08964, EC 2.7.4.24). Catalysed by inositol-hexakisphosphate/diphosphoinositol-pentakisphosphate 1-kinase: NFIA_006550.
  1D-myo-Inositol 1,3,4,5-tetrakisphosphate => 1D-myo-Inositol 1,3,4,5,6-pentakisphosphate. ATP + 1D-myo-Inositol 1,3,4,5-tetrakisphosphate <=> ADP + 1D-myo-Inositol 1,3,4,5,6-pentakisphosphate (R10953, EC 2.7.1.151). Catalysed by inositol-polyphosphate multikinase: NFIA_075810.
  D-myo-Inositol 1,4,5-trisphosphate => 1D-myo-Inositol 1,4,5,6-tetrakisphosphate. ATP + D-myo-Inositol 1,4,5-trisphosphate <=> ADP + 1D-myo-Inositol 1,4,5,6-tetrakisphosphate (R05800, EC 2.7.1.151). Catalysed by inositol-polyphosphate multikinase: NFIA_075810.
  1D-myo-Inositol 1,4,5,6-tetrakisphosphate => 1D-myo-Inositol 1,3,4,5,6-pentakisphosphate. ATP + 1D-myo-Inositol 1,4,5,6-tetrakisphosphate <=> ADP + 1D-myo-Inositol 1,3,4,5,6-pentakisphosphate (R05801, EC 2.7.1.151). Catalysed by inositol-polyphosphate multikinase: NFIA_075810.
  1-Phosphatidyl-D-myo-inositol 4,5-bisphosphate => 1-Phosphatidyl-1D-myo-inositol 4-phosphate. 1-Phosphatidyl-D-myo-inositol 4,5-bisphosphate + H2O <=> 1-Phosphatidyl-1D-myo-inositol 4-phosphate + Orthophosphate (R04404, EC 3.1.3.36). Catalysed by inositol polyphosphate 5-phosphatase INPP5B/F: NFIA_079420; synaptojanin: NFIA_024630.
  1-Phosphatidyl-D-myo-inositol => 1-Phosphatidyl-1D-myo-inositol 3-phosphate. ATP + 1-Phosphatidyl-D-myo-inositol <=> ADP + 1-Phosphatidyl-1D-myo-inositol 3-phosphate (R03362, EC 2.7.1.137). Catalysed by phosphatidylinositol 3-kinase: NFIA_078610.
  1-Phosphatidyl-1D-myo-inositol 3-phosphate => 1-Phosphatidyl-1D-myo-inositol 3,5-bisphosphate. ATP + 1-Phosphatidyl-1D-myo-inositol 3-phosphate <=> ADP + 1-Phosphatidyl-1D-myo-inositol 3,5-bisphosphate (R05802, EC 2.7.1.150). Catalysed by 1-phosphatidylinositol-3-phosphate 5-kinase: NFIA_053120.
  1-Phosphatidyl-1D-myo-inositol 3,5-bisphosphate => 1-Phosphatidyl-1D-myo-inositol 5-phosphate. 1-Phosphatidyl-1D-myo-inositol 3,5-bisphosphate + H2O <=> 1-Phosphatidyl-1D-myo-inositol 5-phosphate + Orthophosphate (R10928, EC 3.1.3.95). Catalysed by myotubularin-related protein 6/7/8: NFIA_019110.
  Phosphatidylinositol-3,4,5-trisphosphate => 1-Phosphatidyl-1D-myo-inositol 3,4-bisphosphate. Phosphatidylinositol-3,4,5-trisphosphate + H2O <=> 1-Phosphatidyl-1D-myo-inositol 3,4-bisphosphate + Orthophosphate (R09827, EC 3.1.3.36). Catalysed by inositol polyphosphate 5-phosphatase INPP5B/F: NFIA_079420; synaptojanin: NFIA_024630.
  1-Phosphatidyl-1D-myo-inositol 4-phosphate => 1,2-Diacyl-sn-glycerol + 1D-myo-Inositol 1,4-bisphosphate. 1-Phosphatidyl-1D-myo-inositol 4-phosphate + H2O <=> 1D-myo-Inositol 1,4-bisphosphate + 1,2-Diacyl-sn-glycerol (R10952, EC 3.1.4.11). Catalysed by phosphatidylinositol phospholipase C, delta: NFIA_012260.
  1-Phosphatidyl-1D-myo-inositol 4-phosphate => 1-Phosphatidyl-D-myo-inositol. 1-Phosphatidyl-1D-myo-inositol 4-phosphate + H2O <=> 1-Phosphatidyl-D-myo-inositol + Orthophosphate (R11680, EC 3.1.3.-). Catalysed by phosphatidylinositol 4-phosphatase: NFIA_108150.
  1-Phosphatidyl-D-myo-inositol => 1-Phosphatidyl-1D-myo-inositol 5-phosphate. ATP + 1-Phosphatidyl-D-myo-inositol <=> ADP + 1-Phosphatidyl-1D-myo-inositol 5-phosphate (R10951, EC 2.7.1.150). Catalysed by 1-phosphatidylinositol-3-phosphate 5-kinase: NFIA_053120.

## Other genes on the map
  NFIA_075320: protein kinase c [K02677; EC 2.7.11.13]

## Compounds on the reference map, across all species
Calcium cation; myo-Inositol; CDP-diacylglycerol; Phosphatidate; 1,2-Diacyl-sn-glycerol; Inositol 1-phosphate; 1-Phosphatidyl-D-myo-inositol; Phytic acid; 1D-myo-Inositol 1,4-bisphosphate; 1D-myo-Inositol 1,3,4-trisphosphate; D-myo-Inositol 1,4,5-trisphosphate; 1D-myo-Inositol 1,3,4,5-tetrakisphosphate; 1-Phosphatidyl-1D-myo-inositol 4-phosphate; 1D-myo-Inositol 1,3,4,5,6-pentakisphosphate; myo-Inositol 4-phosphate; 1D-myo-Inositol 3-phosphate; D-myo-Inositol 1,3-bisphosphate; D-myo-Inositol 3,4-bisphosphate; 1D-myo-Inositol 1,3,4,6-tetrakisphosphate; 1-Phosphatidyl-1D-myo-inositol 3-phosphate; 1-Phosphatidyl-D-myo-inositol 4,5-bisphosphate; Phosphatidylinositol-3,4,5-trisphosphate; 1-Diphosinositol pentakisphosphate; 5-PP-InsP5; 1-Phosphatidyl-1D-myo-inositol 3,4-bisphosphate; 1D-myo-Inositol 1,4,5,6-tetrakisphosphate; 1-Phosphatidyl-1D-myo-inositol 3,5-bisphosphate; 1-Phosphatidyl-1D-myo-inositol 5-phosphate; 1D-myo-Inositol 1,5-bis(diphosphate) 2,3,4,6-tetrakisphosphate

## Related pathways
  Endocytosis
